Organism: Homo sapiens
Evidence: text mining, prediction, high-throughput screens or automatic expansion of pathway diagrams; not curated as such by hand

Text-mined or predicted regulation:
1. FOS (Protein c-Fos) regulates transcription of [this gene product] [ENCODE-proximal, PAZAR, DoRothEA confidence D; PMID 20139302]
2. Transcription factors without a cited paper, each regulates transcription of [this gene product]: CEBPA, EGR1, ETS1, FOXA1, GATA2, GATA3, HNF4A, TFAP2C [PAZAR, DoRothEA confidence D]; CEBPZ, IRF3 [ReMap, DoRothEA confidence D]; CTCF [ARACNe-GTEx, PAZAR, DoRothEA confidence D]; E2F2 [RegNetwork, TRED, DoRothEA confidence D]; NFYA, NFYB, PBX3, SP1, SP2 [ENCODE-proximal]

Target: DCAF7
Identifier: P61962
Protein name: DDB1- and CUL4-associated factor 7